Chorismate biosynthesis in Actinoplanes campanulatus

Class: Metabolic intermediate biosynthesis. Proteins placed by automatic annotation (unreviewed entries).

Sub-pathway: chorismate from D-erythrose 4-phosphate and phosphoenolpyruvate
Step 1 of 7: 3-deoxy-7-phosphoheptulonate synthase (EC 2.5.1.54). Genes: FHR83_008618 (A0A7W5AR50), FHR83_001140 (A0A7W5FCP5)
  D-erythrose 4-phosphate + phosphoenolpyruvate + H2O = 7-phospho-2-dehydro-3-deoxy-D-arabino-heptonate + phosphate [RHEA:14717]
Step 2 of 7: 3-dehydroquinate synthase (EC 4.2.3.4). Genes: aroB (FHR83_000018, A0A7W5AAR2)
  7-phospho-2-dehydro-3-deoxy-D-arabino-heptonate = 3-dehydroquinate + phosphate [RHEA:21968]
Step 3 of 7: 3-dehydroquinate dehydratase (EC 4.2.1.10). Genes: aroQ (FHR83_000017, A0A7W5A9X4)
  3-dehydroquinate = 3-dehydroshikimate + H2O [RHEA:21096]
Step 4 of 7: shikimate dehydrogenase (NADP(+)) (EC 1.1.1.25). Genes: aroE (FHR83_000444, A0A7W5AB90)
  shikimate + NADP(+) = 3-dehydroshikimate + NADPH + H(+) [RHEA:17737]
Step 5 of 7: shikimate kinase (EC 2.7.1.71). Genes: aroK (FHR83_000020, A0A7W5A9W0)
  shikimate + ATP = 3-phosphoshikimate + ADP + H(+) [RHEA:13121]
Step 6 of 7: 3-phosphoshikimate 1-carboxyvinyltransferase (EC 2.5.1.19). Genes: aroA (FHR83_001187, A0A7W5AC25), aroA (FHR83_001020, A0A7W5FCL2)
  3-phosphoshikimate + phosphoenolpyruvate = 5-O-(1-carboxyvinyl)-3-phosphoshikimate + phosphate [RHEA:21256]
Step 7 of 7: chorismate synthase (EC 4.2.3.5). Genes: aroC (FHR83_000021, A0A7W5A9V8)
  5-O-(1-carboxyvinyl)-3-phosphoshikimate = chorismate + phosphate [RHEA:21020]
